Organism: Gossypium hirsutum
Source: MapMan bin assignment (PLAZA 5.0)

Genes assigned to this bin (15):
Gohir.A01G165700, Gohir.D12G059500, Gohir.D11G182000, Gohir.D05G235200, Gohir.A06G042100, Gohir.D02G225400, Gohir.A05G232800, Gohir.A01G003100, Gohir.A01G165500, Gohir.D06G043100, Gohir.D01G157000, Gohir.A12G059100, Gohir.A11G174600, Gohir.D01G156900, Gohir.A03G204101

MapMan bin: RNA processing > RNA chaperone activities > RNA chaperone (CSP)
Identifier: 16.7.1
Parent bin: RNA processing > RNA chaperone activities
